TRNA-queuosine biosynthesis in Candidatus Thiodiazotropha endolucinida

Class: tRNA modification. Proteins placed by automatic annotation (unreviewed entries).

Member: preQ1 synthase (EC 1.7.1.13). Genes: queF (CODIS_32310, A0A7Z1AE77)
  7-aminomethyl-7-carbaguanine + 2 NADP(+) = 7-cyano-7-carbaguanine + 2 NADPH + 3 H(+) [RHEA:13409]
Member: tRNA-guanosine(34) preQ1 transglycosylase (EC 2.4.2.29). Genes: tgt (CODIS_00830, A0A7Z0VPI2)
  7-aminomethyl-7-carbaguanine + guanosine(34) in tRNA = 7-aminomethyl-7-carbaguanosine(34) in tRNA + guanine [RHEA:24104]
Member: S-adenosylmethionine:tRNA ribosyltransferase-isomerase (EC 2.4.99.17). Genes: queA (CODIS_00810, A0A7Z0VQL5)
  7-aminomethyl-7-carbaguanosine(34) in tRNA + S-adenosyl-L-methionine = epoxyqueuosine(34) in tRNA + adenine + L-methionine + 2 H(+) [RHEA:32155]
Member: epoxyqueuosine reductase (EC 1.17.99.6). Genes: queG (CODIS_27280, A0A7Z1AFB6)
  epoxyqueuosine(34) in tRNA + AH2 = queuosine(34) in tRNA + A + H2O [RHEA:32159]
